Protein homeostasis > ubiquitin-proteasome system > ubiquitin-fold protein deconjugation > RUB deconjugation > deneddylase activities > hydrolase (UCH1/2)
Acer truncatum, MapMan bin assignment (PLAZA 5.0)

Identifier: 19.2.3.3.2.1
Parent bin: Protein homeostasis > ubiquitin-proteasome system > ubiquitin-fold protein deconjugation > RUB deconjugation > deneddylase activities

Genes assigned to this bin (1):
- Atru.chr2.210
